MapMan bin: RNA processing > messenger ribonucleoparticle (mRNP) export > mRNP remodeling
Species: Selaginella moellendorffii
Database: MapMan bin assignment (PLAZA 5.0)
Identifier: 16.10.3
Parent bin: RNA processing > messenger ribonucleoparticle (mRNP) export
Child terms with annotated genes: RNA processing > messenger ribonucleoparticle (mRNP) export > mRNP remodeling > ATP-dependent helicase (DBP5/LOS4) (3); RNA processing > messenger ribonucleoparticle (mRNP) export > mRNP remodeling > LOS4 helicase-regulatory factor (GLE1) (1); RNA processing > messenger ribonucleoparticle (mRNP) export > mRNP remodeling > regulatory factor (LNO1) (1)

RNA processing > messenger ribonucleoparticle (mRNP) export > mRNP remodeling > ATP-dependent helicase (DBP5/LOS4) (3):
SMO334G0107 SMO334G0040 SMO332G0004

RNA processing > messenger ribonucleoparticle (mRNP) export > mRNP remodeling > LOS4 helicase-regulatory factor (GLE1) (1):
SMO367G0645

RNA processing > messenger ribonucleoparticle (mRNP) export > mRNP remodeling > regulatory factor (LNO1) (1):
- SMO167G0064
